CTP biosynthesis via de novo pathway in Nocardioides marinisabuli

Class: Pyrimidine metabolism. Proteins placed by automatic annotation (unreviewed entries).

Sub-pathway: UDP from UMP (UMPK route)
Step 1 of 1: UMP kinase (EC 2.7.4.22). Genes: pyrH (BKA08_002588, A0A7Y9F2C3)
  UMP + ATP = UDP + ADP [RHEA:24400]

Sub-pathway: CTP from UDP
Step 2 of 2: CTP synthase (glutamine hydrolyzing) (EC 6.3.4.2). Genes: pyrG (BKA08_003150, A0A7Y9JR72)
  UTP + L-glutamine + ATP + H2O = CTP + L-glutamate + ADP + phosphate + 2 H(+) [RHEA:26426]
  L-glutamine + H2O = L-glutamate + NH4(+) [RHEA:15889]
  UTP + NH4(+) + ATP = CTP + ADP + phosphate + 2 H(+) [RHEA:16597]
